Carbohydrate-active enzymes of one genome, by CAZy family (locus or protein name [GenBank protein]).
Glycoside Hydrolases (GH) in 16 proteins; GlycosylTransferases (GT) in 39 proteins; Carbohydrate Esterases (CE) in 2 proteins; Carbohydrate-Binding Modules (CBM) in 5 proteins

GH3
  A4209_02655 [AUK55467.1]
GH13
  A4209_02310 [AUK55401.1]
GH19
  A4209_01755 [AUK55296.1]
GH23
  A4209_09835 [AUK57057.1]
  A4209_06880 [AUK56242.1]
  A4209_02525 [AUK55444.1]
GH24
  A4209_08250 [AUK56491.1]
GH32
  A4209_01170 [AUK55187.1]
GH33
  A4209_05185 [AUK55927.1]
  A4209_07525 [AUK56354.1]
GH77
  A4209_05800 [AUK56046.1]
GH102
  A4209_07110 [AUK56282.1]
GH103
  A4209_05950 [AUK56075.1]
GHnc
  A4209_09230 [AUK56675.1]
GT2
  A4209_09910 [AUK56797.1]
  A4209_04590 [AUK55825.1]
  A4209_08545 [AUK56543.1]
  A4209_05955 [AUK56076.1]
  A4209_05960 [AUK56077.1]
  A4209_10615 [AUK56932.1]
GT2+GT2
  A4209_04600 [AUK55827.1]
GT2+GT45
  A4209_06450 [AUK57042.1]
GT4
  A4209_07555 [AUK56360.1]
  A4209_08535 [AUK56541.1]
  A4209_07575 [AUK56363.1]
GT5
  A4209_05780 [AUK56042.1]
GT8
  A4209_08540 [AUK56542.1]
GT9
  A4209_01145 [AUK55182.1]
  A4209_01150 [AUK55183.1]
  A4209_09930 [AUK57059.1]
  A4209_09985 [AUK56811.1]
  A4209_08565 [AUK56547.1]
GT19
  A4209_02190 [AUK55377.1]
GT25
  A4209_05970 [AUK56079.1]
  A4209_08550 [AUK56544.1]
  A4209_08560 [AUK56546.1]
GT28
  A4209_03040 [AUK55537.1]
GT30
  A4209_09915 [AUK56798.1]
GT32
  A4209_08460 [AUK56526.1]
GT35
  A4209_05775 [AUK56041.1]
GT42
  A4209_08695 [AUK56572.1]
GT51
  A4209_06245 [AUK56125.1]
  A4209_05280 [AUK55945.1]
  A4209_06890 [AUK56244.1]
  A4209_09000 [AUK56630.1]
GT52
  A4209_05975 [AUK56080.1]
GT80
  A4209_03270 [AUK55583.1]
GT107+GT107
  A4209_04610 [AUK55829.1]
GT119
  A4209_01555 [AUK55262.1]
  A4209_03035 [AUK55536.1]
GT121
  A4209_01245 (fragment) [AUK55201.1]
GT129
  A4209_05965 [AUK56078.1]
CE9
  A4209_04075 [AUK55730.1]
CE11
  A4209_03070 [AUK55543.1]
CBM48+GH13
  A4209_05795 [AUK56045.1]
  A4209_05790 [AUK56044.1]
CBM50
  A4209_02070 [AUK55355.1]
CBM50+CBM50
  A4209_03925 [AUK57028.1]
  A4209_10340 [AUK56879.1]

This is Pasteurella multocida USDA-ARS-USMARC-60381.